MapMan bin: Cell division > DNA replication > elongation > single-stranded-DNA binding RPA complex
Species: Marchantia polymorpha
Database: MapMan bin assignment (MapMan store resource 538)
Identifier: 13.1.3.5
Parent bin: Cell division > DNA replication > elongation
Child terms with annotated genes: Cell division > DNA replication > elongation > single-stranded-DNA binding RPA complex > component RPA1 (2); Cell division > DNA replication > elongation > single-stranded-DNA binding RPA complex > component RPA2 (1); Cell division > DNA replication > elongation > single-stranded-DNA binding RPA complex > component RPA3 (1)

Cell division > DNA replication > elongation > single-stranded-DNA binding RPA complex > component RPA1 (2):
- mapoly0109s0044
- mapoly0125s0021

Cell division > DNA replication > elongation > single-stranded-DNA binding RPA complex > component RPA2 (1):
mapoly0166s0018

Cell division > DNA replication > elongation > single-stranded-DNA binding RPA complex > component RPA3 (1):
- mapoly0013s0016
